Organism: Vibrio nereis. Proteins placed by automatic annotation (unreviewed entries).

Member: glutathione gamma-glutamate hydrolase (EC 3.4.19.13); gamma-glutamyltransferase (EC 2.3.2.2). Genes: AKJ17_12845 (A0A0M0HMJ4)
  an S-substituted glutathione + H2O = an S-substituted L-cysteinylglycine + L-glutamate [RHEA:59468]
  an N-terminal (5-L-glutamyl)-[peptide] + an alpha-amino acid = 5-L-glutamyl amino acid + an N-terminal L-alpha-aminoacyl-[peptide] [RHEA:23904]
  glutathione + H2O = L-cysteinylglycine + L-glutamate [RHEA:28807]

Pathway: glutathione metabolism (sulfur metabolism) in Vibrio nereis.
